Pathway: Tryptophan metabolism - Pyrococcus yayanosii
KEGG pathway pya00380
Organism: Pyrococcus yayanosii (Prokaryotes > Archaea > Methanobacteriota > Pyrococcus)
Projected from a reference pathway through KEGG orthologs, so not all of it need apply to this organism.
Class: Metabolism > Amino acid metabolism

[Reactions]
  (Indol-3-yl)acetamide => Indole-3-acetate. (Indol-3-yl)acetamide + H2O <=> Indole-3-acetate + Ammonia (R03096, EC 3.5.1.4). Catalysed by amidase: PYCH_07000.
  Acetoacetyl-CoA => Acetyl-CoA. 2 Acetyl-CoA <=> CoA + Acetoacetyl-CoA (R00238, EC 2.3.1.9). Catalysed by acetyl-CoA C-acetyltransferase: PYCH_00420.
